UDP-alpha-D-glucuronate biosynthesis in Methanosarcina thermophila TM-1

Class: Nucleotide-sugar biosynthesis. Proteins placed by automatic annotation (unreviewed entries).

Sub-pathway: UDP-alpha-D-glucuronate from UDP-alpha-D-glucose
Step 1 of 1: UDP-glucose 6-dehydrogenase (EC 1.1.1.22). Genes: MSTHT_1700 (A0A0E3NF21)
  UDP-alpha-D-glucose + 2 NAD(+) + H2O = UDP-alpha-D-glucuronate + 2 NADH + 3 H(+) [RHEA:23596]
